# Secondary metabolism > terpenoids > carotenoid biosynthesis > xanthophylls > zeaxanthin epoxidase (ZEP)

Organism: Solanum lycopersicum
Source: MapMan bin assignment (MapMan store resource 539)

Genes assigned to this bin (1):
- ZEP (zeaxanthin epoxidase, chloroplastic)

Identifier: 9.1.6.2.3
Parent bin: Secondary metabolism > terpenoids > carotenoid biosynthesis > xanthophylls
